Carbohydrate-active enzymes of one genome, by CAZy family (locus or protein name [GenBank protein]).
Glycoside Hydrolases (GH) in 32 proteins; GlycosylTransferases (GT) in 42 proteins; Polysaccharide Lyases (PL) in 4 proteins; Carbohydrate Esterases (CE) in 4 proteins; Auxiliary Activitys (AA) in 1 proteins; Carbohydrate-Binding Modules (CBM) in 9 proteins

GH3 (2): SAMN04490204_2623 [SDF99273.1]; SAMN04490204_2116 [SDF86303.1]
GH13 (6): SAMN04490204_1170 [SDF58724.1]; SAMN04490204_1952 [SDF81857.1]; SAMN04490204_1951 [SDF81828.1]; SAMN04490204_0972 [SDF51921.1]; SAMN04490204_2975 [SDG08932.1]; SAMN04490204_0973 [SDF51960.1]
GH15 (1): SAMN04490204_0013 [SDF22535.1]
GH19 (2): SAMN04490204_2815 [SDG04767.1]; SAMN04490204_4187 [SDG41279.1]
GH23 (4): SAMN04490204_5603 [SDG76905.1]; SAMN04490204_2129 [SDF86646.1]; SAMN04490204_2295 [SDF90873.1]; SAMN04490204_4654 [SDG53682.1]
GH23+CBM50+CBM50 (1): SAMN04490204_0689 [SDF42916.1]
GH32 (1): SAMN04490204_1486 [SDF68293.1]
GH37 (1): SAMN04490204_1470 [SDF67806.1]
GH68 (1): SAMN04490204_5168 [SDG66122.1]
GH73 (1): SAMN04490204_2434 [SDF94140.1]
GH77 (1): SAMN04490204_1169 [SDF58687.1]
GH102 (1): SAMN04490204_5477 [SDG73645.1]
GH103 (2): SAMN04490204_5130 [SDG65287.1]; SAMN04490204_5120 [SDG65088.1]
GH186 (2): SAMN04490204_3639 [SDG27412.1]; SAMN04490204_2944 [SDG08005.1]
GHnc (2): SAMN04490204_4032 [SDG37115.1]; SAMN04490204_5129 [SDG65263.1]
GT2 (10): SAMN04490204_1853 [SDF78888.1]; SAMN04490204_1861 [SDF79104.1]; SAMN04490204_1935 [SDF81375.1]; SAMN04490204_2545 [SDF97030.1]; SAMN04490204_3898 [SDG33645.1]; SAMN04490204_1936 [SDF81406.1]; SAMN04490204_4698 [SDG54782.1]; SAMN04490204_3638 [SDG27385.1]; SAMN04490204_3516 [SDG24000.1]; SAMN04490204_3561 [SDG25300.1]
GT4 (10): SAMN04490204_4838 [SDG58637.1]; SAMN04490204_2319 [SDF91477.1]; SAMN04490204_5885 [SDG84485.1]; SAMN04490204_3522 [SDG24185.1]; SAMN04490204_4553 [SDG51172.1]; SAMN04490204_5886 [SDG84513.1]; SAMN04490204_5879 [SDG84304.1]; SAMN04490204_1933 [SDF81311.1]; SAMN04490204_5878 [SDG84278.1]; SAMN04490204_5887 [SDG84542.1]
GT4+GT2 (1): SAMN04490204_1859 [SDF79047.1]
GT5 (1): SAMN04490204_1167 [SDF58630.1]
GT9 (2): SAMN04490204_3523 [SDG24215.1]; SAMN04490204_3524 [SDG24244.1]
GT19 (1): SAMN04490204_2864 [SDG05961.1]
GT28 (1): SAMN04490204_4731 [SDG55689.1]
GT30 (1): SAMN04490204_3501 [SDG23560.1]
GT35 (1): SAMN04490204_3664 [SDG28063.1]
GT51 (3): SAMN04490204_3603 [SDG26504.1]; SAMN04490204_4931 [SDG61115.1]; SAMN04490204_5540 [SDG75343.1]
GT104 (1): SAMN04490204_2275 [SDF90390.1]
GT119 (2): SAMN04490204_4732 [SDG55718.1]; SAMN04490204_5131 [SDG65311.1]
GT121 (3): SAMN04490204_3512 [SDG23886.1]; SAMN04490204_3478 [SDG22952.1]; SAMN04490204_1934 [SDF81344.1]
GTnc (2): SAMN04490204_0865 [SDF48463.1]; SAMN04490204_1867 [SDF79294.1]
GTnc+GT2 (1): SAMN04490204_1855 [SDF78941.1]
PL5 (1): SAMN04490204_4704 [SDG54929.1]
PL7 (3): SAMN04490204_5457 [SDG73217.1]; SAMN04490204_0297 [SDF31034.1]; SAMN04490204_5458 [SDG73245.1]
CE4 (1): SAMN04490204_4238 [SDG42518.1]
CE4+GH153 (1): SAMN04490204_3899 [SDG33663.1]
CE9 (1): SAMN04490204_4648 [SDG53505.1]
CE11 (1): SAMN04490204_4725 [SDG55528.1]
AA10+CBM73 (1): SAMN04490204_3591 [SDG26162.1]
CBM48+GH13 (3): SAMN04490204_1172 [SDF58791.1]; SAMN04490204_1950 [SDF81793.1]; SAMN04490204_1168 [SDF58658.1]
CBM50 (4): SAMN04490204_3753 [SDG30262.1]; SAMN04490204_5999 [SDG87656.1]; SAMN04490204_2847 [SDG05561.1]; SAMN04490204_3466 [SDG22618.1]

Name of this entry: Pseudomonas thivervalensis BS3779.